ecHepG2_batch (ecModels, ecHepG2): Beta oxidation of even-chain fatty acids (mitochondrial) (part 2 of 2)
Organism: Homo sapiens
383 reactions and 11 genes.

212. (No4)
   2.3837e-06 prot_P40939 [extracellular] + pmet_HMR_3414 [mitochondria] => 10 acetyl-CoA [mitochondria] + 6 FADH2 [mitochondria] + 9 H+ [mitochondria] + 9 NADH [mitochondria]
   Genes: HADHA

213. (No5)
   1.4468e-05 prot_P11310 [extracellular] + pmet_HMR_3414 [mitochondria] => 10 acetyl-CoA [mitochondria] + 6 FADH2 [mitochondria] + 9 H+ [mitochondria] + 9 NADH [mitochondria]
   Genes: ACADM

214. (No6)
   4.9017e-08 prot_P30084 [extracellular] + pmet_HMR_3414 [mitochondria] => 10 acetyl-CoA [mitochondria] + 6 FADH2 [mitochondria] + 9 H+ [mitochondria] + 9 NADH [mitochondria]
   Genes: ECHS1

215. (No7)
   1.8769e-05 prot_P55084 [extracellular] + pmet_HMR_3414 [mitochondria] => 10 acetyl-CoA [mitochondria] + 6 FADH2 [mitochondria] + 9 H+ [mitochondria] + 9 NADH [mitochondria]
   Genes: HADHB

216. (No8)
   1.3759e-06 prot_Q16836 [extracellular] + pmet_HMR_3414 [mitochondria] => 10 acetyl-CoA [mitochondria] + 6 FADH2 [mitochondria] + 9 H+ [mitochondria] + 9 NADH [mitochondria]
   Genes: HADH

217. (No9)
   1.8769e-05 prot_P42765 [extracellular] + pmet_HMR_3414 [mitochondria] => 10 acetyl-CoA [mitochondria] + 6 FADH2 [mitochondria] + 9 H+ [mitochondria] + 9 NADH [mitochondria]
   Genes: ACAA2

218. (No10)
   2.8637e-08 prot_Q9H845 [extracellular] + pmet_HMR_3414 [mitochondria] => 10 acetyl-CoA [mitochondria] + 6 FADH2 [mitochondria] + 9 H+ [mitochondria] + 9 NADH [mitochondria]
   Genes: ACAD9

219. (arm)
   (11Z)-docosenoyl-CoA + 10 CoA + 9 FAD + 10 H2O + 10 NAD+ => pmet_HMR_3416  (mitochondria)
   Genes: ACAA1 or HSD17B10 or ACADVL or HADHA or ACADM or ECHS1 or HADHB or HADH or ACAA2 or ACAD9

220. (No1)
   1.8769e-05 prot_P09110 [extracellular] + pmet_HMR_3416 [mitochondria] => 11 acetyl-CoA [mitochondria] + 9 FADH2 [mitochondria] + 10 H+ [mitochondria] + 10 NADH [mitochondria]
   Genes: ACAA1

221. (No2)
   1.5288e-06 prot_Q99714 [extracellular] + pmet_HMR_3416 [mitochondria] => 11 acetyl-CoA [mitochondria] + 9 FADH2 [mitochondria] + 10 H+ [mitochondria] + 10 NADH [mitochondria]
   Genes: HSD17B10

222. (No3)
   6.825e-06 prot_P49748 [extracellular] + pmet_HMR_3416 [mitochondria] => 11 acetyl-CoA [mitochondria] + 9 FADH2 [mitochondria] + 10 H+ [mitochondria] + 10 NADH [mitochondria]
   Genes: ACADVL

223. (No4)
   2.3837e-06 prot_P40939 [extracellular] + pmet_HMR_3416 [mitochondria] => 11 acetyl-CoA [mitochondria] + 9 FADH2 [mitochondria] + 10 H+ [mitochondria] + 10 NADH [mitochondria]
   Genes: HADHA

224. (No5)
   1.4468e-05 prot_P11310 [extracellular] + pmet_HMR_3416 [mitochondria] => 11 acetyl-CoA [mitochondria] + 9 FADH2 [mitochondria] + 10 H+ [mitochondria] + 10 NADH [mitochondria]
   Genes: ACADM

225. (No6)
   4.9017e-08 prot_P30084 [extracellular] + pmet_HMR_3416 [mitochondria] => 11 acetyl-CoA [mitochondria] + 9 FADH2 [mitochondria] + 10 H+ [mitochondria] + 10 NADH [mitochondria]
   Genes: ECHS1

226. (No7)
   1.8769e-05 prot_P55084 [extracellular] + pmet_HMR_3416 [mitochondria] => 11 acetyl-CoA [mitochondria] + 9 FADH2 [mitochondria] + 10 H+ [mitochondria] + 10 NADH [mitochondria]
   Genes: HADHB

227. (No8)
   1.5288e-06 prot_Q16836 [extracellular] + pmet_HMR_3416 [mitochondria] => 11 acetyl-CoA [mitochondria] + 9 FADH2 [mitochondria] + 10 H+ [mitochondria] + 10 NADH [mitochondria]
   Genes: HADH

228. (No9)
   1.8769e-05 prot_P42765 [extracellular] + pmet_HMR_3416 [mitochondria] => 11 acetyl-CoA [mitochondria] + 9 FADH2 [mitochondria] + 10 H+ [mitochondria] + 10 NADH [mitochondria]
   Genes: ACAA2

229. (No10)
   2.8637e-08 prot_Q9H845 [extracellular] + pmet_HMR_3416 [mitochondria] => 11 acetyl-CoA [mitochondria] + 9 FADH2 [mitochondria] + 10 H+ [mitochondria] + 10 NADH [mitochondria]
   Genes: ACAD9

230. (arm)
   (7Z,10Z,13Z,16Z)-docosatetraenoyl-CoA + 10 CoA + 6 FAD + 10 H2O + 10 NAD+ => pmet_HMR_3421  (mitochondria)
   Genes: ACAA1 or HSD17B10 or ACADVL or HADHA or ACADM or ECHS1 or HADHB or HADH or ACAA2 or ACAD9

231. (No1)
   1.8769e-05 prot_P09110 [extracellular] + pmet_HMR_3421 [mitochondria] => 11 acetyl-CoA [mitochondria] + 6 FADH2 [mitochondria] + 10 H+ [mitochondria] + 10 NADH [mitochondria]
   Genes: ACAA1

232. (No2)
   1.5288e-06 prot_Q99714 [extracellular] + pmet_HMR_3421 [mitochondria] => 11 acetyl-CoA [mitochondria] + 6 FADH2 [mitochondria] + 10 H+ [mitochondria] + 10 NADH [mitochondria]
   Genes: HSD17B10

233. (No3)
   6.825e-06 prot_P49748 [extracellular] + pmet_HMR_3421 [mitochondria] => 11 acetyl-CoA [mitochondria] + 6 FADH2 [mitochondria] + 10 H+ [mitochondria] + 10 NADH [mitochondria]
   Genes: ACADVL

234. (No4)
   2.3837e-06 prot_P40939 [extracellular] + pmet_HMR_3421 [mitochondria] => 11 acetyl-CoA [mitochondria] + 6 FADH2 [mitochondria] + 10 H+ [mitochondria] + 10 NADH [mitochondria]
   Genes: HADHA

235. (No5)
   1.4468e-05 prot_P11310 [extracellular] + pmet_HMR_3421 [mitochondria] => 11 acetyl-CoA [mitochondria] + 6 FADH2 [mitochondria] + 10 H+ [mitochondria] + 10 NADH [mitochondria]
   Genes: ACADM

236. (No6)
   4.9017e-08 prot_P30084 [extracellular] + pmet_HMR_3421 [mitochondria] => 11 acetyl-CoA [mitochondria] + 6 FADH2 [mitochondria] + 10 H+ [mitochondria] + 10 NADH [mitochondria]
   Genes: ECHS1

237. (No7)
   1.8769e-05 prot_P55084 [extracellular] + pmet_HMR_3421 [mitochondria] => 11 acetyl-CoA [mitochondria] + 6 FADH2 [mitochondria] + 10 H+ [mitochondria] + 10 NADH [mitochondria]
   Genes: HADHB

238. (No8)
   1.5288e-06 prot_Q16836 [extracellular] + pmet_HMR_3421 [mitochondria] => 11 acetyl-CoA [mitochondria] + 6 FADH2 [mitochondria] + 10 H+ [mitochondria] + 10 NADH [mitochondria]
   Genes: HADH

239. (No9)
   1.8769e-05 prot_P42765 [extracellular] + pmet_HMR_3421 [mitochondria] => 11 acetyl-CoA [mitochondria] + 6 FADH2 [mitochondria] + 10 H+ [mitochondria] + 10 NADH [mitochondria]
   Genes: ACAA2

240. (No10)
   2.8637e-08 prot_Q9H845 [extracellular] + pmet_HMR_3421 [mitochondria] => 11 acetyl-CoA [mitochondria] + 6 FADH2 [mitochondria] + 10 H+ [mitochondria] + 10 NADH [mitochondria]
   Genes: ACAD9

241. (arm)
   (4Z,7Z,10Z,13Z,16Z)-docosapentaenoyl-CoA + 10 CoA + 5 FAD + 10 H2O + 10 NAD+ => pmet_HMR_3422  (mitochondria)
   Genes: ACAA1 or HSD17B10 or ACADVL or HADHA or ACADM or ECHS1 or HADHB or HADH or ACAA2 or ACAD9

242. (No1)
   1.8769e-05 prot_P09110 [extracellular] + pmet_HMR_3422 [mitochondria] => 11 acetyl-CoA [mitochondria] + 5 FADH2 [mitochondria] + 10 H+ [mitochondria] + 10 NADH [mitochondria]
   Genes: ACAA1

243. (No2)
   1.5288e-06 prot_Q99714 [extracellular] + pmet_HMR_3422 [mitochondria] => 11 acetyl-CoA [mitochondria] + 5 FADH2 [mitochondria] + 10 H+ [mitochondria] + 10 NADH [mitochondria]
   Genes: HSD17B10

244. (No3)
   6.825e-06 prot_P49748 [extracellular] + pmet_HMR_3422 [mitochondria] => 11 acetyl-CoA [mitochondria] + 5 FADH2 [mitochondria] + 10 H+ [mitochondria] + 10 NADH [mitochondria]
   Genes: ACADVL

245. (No4)
   2.3837e-06 prot_P40939 [extracellular] + pmet_HMR_3422 [mitochondria] => 11 acetyl-CoA [mitochondria] + 5 FADH2 [mitochondria] + 10 H+ [mitochondria] + 10 NADH [mitochondria]
   Genes: HADHA

246. (No5)
   1.4468e-05 prot_P11310 [extracellular] + pmet_HMR_3422 [mitochondria] => 11 acetyl-CoA [mitochondria] + 5 FADH2 [mitochondria] + 10 H+ [mitochondria] + 10 NADH [mitochondria]
   Genes: ACADM

247. (No6)
   4.9017e-08 prot_P30084 [extracellular] + pmet_HMR_3422 [mitochondria] => 11 acetyl-CoA [mitochondria] + 5 FADH2 [mitochondria] + 10 H+ [mitochondria] + 10 NADH [mitochondria]
   Genes: ECHS1

248. (No7)
   1.8769e-05 prot_P55084 [extracellular] + pmet_HMR_3422 [mitochondria] => 11 acetyl-CoA [mitochondria] + 5 FADH2 [mitochondria] + 10 H+ [mitochondria] + 10 NADH [mitochondria]
   Genes: HADHB

249. (No8)
   1.5288e-06 prot_Q16836 [extracellular] + pmet_HMR_3422 [mitochondria] => 11 acetyl-CoA [mitochondria] + 5 FADH2 [mitochondria] + 10 H+ [mitochondria] + 10 NADH [mitochondria]
   Genes: HADH

250. (No9)
   1.8769e-05 prot_P42765 [extracellular] + pmet_HMR_3422 [mitochondria] => 11 acetyl-CoA [mitochondria] + 5 FADH2 [mitochondria] + 10 H+ [mitochondria] + 10 NADH [mitochondria]
   Genes: ACAA2

251. (No10)
   2.8637e-08 prot_Q9H845 [extracellular] + pmet_HMR_3422 [mitochondria] => 11 acetyl-CoA [mitochondria] + 5 FADH2 [mitochondria] + 10 H+ [mitochondria] + 10 NADH [mitochondria]
   Genes: ACAD9

252. (arm)
   (11Z,14Z)-eicosadienoyl-CoA + 9 CoA + 7 FAD + 9 H2O + 9 NAD+ => pmet_HMR_3423  (mitochondria)
   Genes: ACAA1 or HSD17B10 or ACADVL or HADHA or ACADM or ECHS1 or HADHB or HADH or ACAA2 or ACAD9

253. (No1)
   1.8769e-05 prot_P09110 [extracellular] + pmet_HMR_3423 [mitochondria] => 10 acetyl-CoA [mitochondria] + 7 FADH2 [mitochondria] + 9 H+ [mitochondria] + 9 NADH [mitochondria]
   Genes: ACAA1

254. (No2)
   1.3759e-06 prot_Q99714 [extracellular] + pmet_HMR_3423 [mitochondria] => 10 acetyl-CoA [mitochondria] + 7 FADH2 [mitochondria] + 9 H+ [mitochondria] + 9 NADH [mitochondria]
   Genes: HSD17B10

255. (No3)
   6.825e-06 prot_P49748 [extracellular] + pmet_HMR_3423 [mitochondria] => 10 acetyl-CoA [mitochondria] + 7 FADH2 [mitochondria] + 9 H+ [mitochondria] + 9 NADH [mitochondria]
   Genes: ACADVL

256. (No4)
   2.3837e-06 prot_P40939 [extracellular] + pmet_HMR_3423 [mitochondria] => 10 acetyl-CoA [mitochondria] + 7 FADH2 [mitochondria] + 9 H+ [mitochondria] + 9 NADH [mitochondria]
   Genes: HADHA

257. (No5)
   1.4468e-05 prot_P11310 [extracellular] + pmet_HMR_3423 [mitochondria] => 10 acetyl-CoA [mitochondria] + 7 FADH2 [mitochondria] + 9 H+ [mitochondria] + 9 NADH [mitochondria]
   Genes: ACADM

258. (No6)
   4.9017e-08 prot_P30084 [extracellular] + pmet_HMR_3423 [mitochondria] => 10 acetyl-CoA [mitochondria] + 7 FADH2 [mitochondria] + 9 H+ [mitochondria] + 9 NADH [mitochondria]
   Genes: ECHS1

259. (No7)
   1.8769e-05 prot_P55084 [extracellular] + pmet_HMR_3423 [mitochondria] => 10 acetyl-CoA [mitochondria] + 7 FADH2 [mitochondria] + 9 H+ [mitochondria] + 9 NADH [mitochondria]
   Genes: HADHB

260. (No8)
   1.3759e-06 prot_Q16836 [extracellular] + pmet_HMR_3423 [mitochondria] => 10 acetyl-CoA [mitochondria] + 7 FADH2 [mitochondria] + 9 H+ [mitochondria] + 9 NADH [mitochondria]
   Genes: HADH

261. (No9)
   1.8769e-05 prot_P42765 [extracellular] + pmet_HMR_3423 [mitochondria] => 10 acetyl-CoA [mitochondria] + 7 FADH2 [mitochondria] + 9 H+ [mitochondria] + 9 NADH [mitochondria]
   Genes: ACAA2

262. (No10)
   2.8637e-08 prot_Q9H845 [extracellular] + pmet_HMR_3423 [mitochondria] => 10 acetyl-CoA [mitochondria] + 7 FADH2 [mitochondria] + 9 H+ [mitochondria] + 9 NADH [mitochondria]
   Genes: ACAD9

263. (arm)
   (13Z,16Z)-docosadienoyl-CoA + 10 CoA + 8 FAD + 10 H2O + 10 NAD+ => pmet_HMR_3424  (mitochondria)
   Genes: ACAA1 or HSD17B10 or ACADVL or HADHA or ACADM or ECHS1 or HADHB or HADH or ACAA2 or ACAD9

264. (No1)
   1.8769e-05 prot_P09110 [extracellular] + pmet_HMR_3424 [mitochondria] => 11 acetyl-CoA [mitochondria] + 8 FADH2 [mitochondria] + 10 H+ [mitochondria] + 10 NADH [mitochondria]
   Genes: ACAA1

265. (No2)
   1.5288e-06 prot_Q99714 [extracellular] + pmet_HMR_3424 [mitochondria] => 11 acetyl-CoA [mitochondria] + 8 FADH2 [mitochondria] + 10 H+ [mitochondria] + 10 NADH [mitochondria]
   Genes: HSD17B10

266. (No3)
   6.825e-06 prot_P49748 [extracellular] + pmet_HMR_3424 [mitochondria] => 11 acetyl-CoA [mitochondria] + 8 FADH2 [mitochondria] + 10 H+ [mitochondria] + 10 NADH [mitochondria]
   Genes: ACADVL

267. (No4)
   2.3837e-06 prot_P40939 [extracellular] + pmet_HMR_3424 [mitochondria] => 11 acetyl-CoA [mitochondria] + 8 FADH2 [mitochondria] + 10 H+ [mitochondria] + 10 NADH [mitochondria]
   Genes: HADHA

268. (No5)
   1.4468e-05 prot_P11310 [extracellular] + pmet_HMR_3424 [mitochondria] => 11 acetyl-CoA [mitochondria] + 8 FADH2 [mitochondria] + 10 H+ [mitochondria] + 10 NADH [mitochondria]
   Genes: ACADM

269. (No6)
   4.9017e-08 prot_P30084 [extracellular] + pmet_HMR_3424 [mitochondria] => 11 acetyl-CoA [mitochondria] + 8 FADH2 [mitochondria] + 10 H+ [mitochondria] + 10 NADH [mitochondria]
   Genes: ECHS1

270. (No7)
   1.8769e-05 prot_P55084 [extracellular] + pmet_HMR_3424 [mitochondria] => 11 acetyl-CoA [mitochondria] + 8 FADH2 [mitochondria] + 10 H+ [mitochondria] + 10 NADH [mitochondria]
   Genes: HADHB

271. (No8)
   1.5288e-06 prot_Q16836 [extracellular] + pmet_HMR_3424 [mitochondria] => 11 acetyl-CoA [mitochondria] + 8 FADH2 [mitochondria] + 10 H+ [mitochondria] + 10 NADH [mitochondria]
   Genes: HADH

272. (No9)
   1.8769e-05 prot_P42765 [extracellular] + pmet_HMR_3424 [mitochondria] => 11 acetyl-CoA [mitochondria] + 8 FADH2 [mitochondria] + 10 H+ [mitochondria] + 10 NADH [mitochondria]
   Genes: ACAA2

273. (No10)
   2.8637e-08 prot_Q9H845 [extracellular] + pmet_HMR_3424 [mitochondria] => 11 acetyl-CoA [mitochondria] + 8 FADH2 [mitochondria] + 10 H+ [mitochondria] + 10 NADH [mitochondria]
   Genes: ACAD9

274. (arm)
   10,13,16-docosatrienoyl-CoA + 10 CoA + 7 FAD + 10 H2O + 10 NAD+ => pmet_HMR_3425  (mitochondria)
   Genes: ACAA1 or HSD17B10 or ACADVL or HADHA or ACADM or ECHS1 or HADHB or HADH or ACAA2 or ACAD9

275. (No1)
   1.8769e-05 prot_P09110 [extracellular] + pmet_HMR_3425 [mitochondria] => 11 acetyl-CoA [mitochondria] + 7 FADH2 [mitochondria] + 10 H+ [mitochondria] + 10 NADH [mitochondria]
   Genes: ACAA1

276. (No2)
   1.5288e-06 prot_Q99714 [extracellular] + pmet_HMR_3425 [mitochondria] => 11 acetyl-CoA [mitochondria] + 7 FADH2 [mitochondria] + 10 H+ [mitochondria] + 10 NADH [mitochondria]
   Genes: HSD17B10

277. (No3)
   6.825e-06 prot_P49748 [extracellular] + pmet_HMR_3425 [mitochondria] => 11 acetyl-CoA [mitochondria] + 7 FADH2 [mitochondria] + 10 H+ [mitochondria] + 10 NADH [mitochondria]
   Genes: ACADVL

278. (No4)
   2.3837e-06 prot_P40939 [extracellular] + pmet_HMR_3425 [mitochondria] => 11 acetyl-CoA [mitochondria] + 7 FADH2 [mitochondria] + 10 H+ [mitochondria] + 10 NADH [mitochondria]
   Genes: HADHA

279. (No5)
   1.4468e-05 prot_P11310 [extracellular] + pmet_HMR_3425 [mitochondria] => 11 acetyl-CoA [mitochondria] + 7 FADH2 [mitochondria] + 10 H+ [mitochondria] + 10 NADH [mitochondria]
   Genes: ACADM

280. (No6)
   4.9017e-08 prot_P30084 [extracellular] + pmet_HMR_3425 [mitochondria] => 11 acetyl-CoA [mitochondria] + 7 FADH2 [mitochondria] + 10 H+ [mitochondria] + 10 NADH [mitochondria]
   Genes: ECHS1

281. (No7)
   1.8769e-05 prot_P55084 [extracellular] + pmet_HMR_3425 [mitochondria] => 11 acetyl-CoA [mitochondria] + 7 FADH2 [mitochondria] + 10 H+ [mitochondria] + 10 NADH [mitochondria]
   Genes: HADHB

282. (No8)
   1.5288e-06 prot_Q16836 [extracellular] + pmet_HMR_3425 [mitochondria] => 11 acetyl-CoA [mitochondria] + 7 FADH2 [mitochondria] + 10 H+ [mitochondria] + 10 NADH [mitochondria]
   Genes: HADH

283. (No9)
   1.8769e-05 prot_P42765 [extracellular] + pmet_HMR_3425 [mitochondria] => 11 acetyl-CoA [mitochondria] + 7 FADH2 [mitochondria] + 10 H+ [mitochondria] + 10 NADH [mitochondria]
   Genes: ACAA2

284. (No10)
   2.8637e-08 prot_Q9H845 [extracellular] + pmet_HMR_3425 [mitochondria] => 11 acetyl-CoA [mitochondria] + 7 FADH2 [mitochondria] + 10 H+ [mitochondria] + 10 NADH [mitochondria]
   Genes: ACAD9

285. (arm)
   8 CoA + 5 FAD + 8 H2O + linolenoyl-CoA + 8 NAD+ => pmet_HMR_3426  (mitochondria)
   Genes: ACAA1 or HSD17B10 or ACADVL or HADHA or ACADM or ECHS1 or HADHB or HADH or ACAA2 or ACAD9

286. (No1)
   1.8769e-05 prot_P09110 [extracellular] + pmet_HMR_3426 [mitochondria] => 9 acetyl-CoA [mitochondria] + 5 FADH2 [mitochondria] + 8 H+ [mitochondria] + 8 NADH [mitochondria]
   Genes: ACAA1

287. (No2)
   1.223e-06 prot_Q99714 [extracellular] + pmet_HMR_3426 [mitochondria] => 9 acetyl-CoA [mitochondria] + 5 FADH2 [mitochondria] + 8 H+ [mitochondria] + 8 NADH [mitochondria]
   Genes: HSD17B10

288. (No3)
   6.825e-06 prot_P49748 [extracellular] + pmet_HMR_3426 [mitochondria] => 9 acetyl-CoA [mitochondria] + 5 FADH2 [mitochondria] + 8 H+ [mitochondria] + 8 NADH [mitochondria]
   Genes: ACADVL

289. (No4)
   2.3837e-06 prot_P40939 [extracellular] + pmet_HMR_3426 [mitochondria] => 9 acetyl-CoA [mitochondria] + 5 FADH2 [mitochondria] + 8 H+ [mitochondria] + 8 NADH [mitochondria]
   Genes: HADHA

290. (No5)
   1.4468e-05 prot_P11310 [extracellular] + pmet_HMR_3426 [mitochondria] => 9 acetyl-CoA [mitochondria] + 5 FADH2 [mitochondria] + 8 H+ [mitochondria] + 8 NADH [mitochondria]
   Genes: ACADM

291. (No6)
   4.9017e-08 prot_P30084 [extracellular] + pmet_HMR_3426 [mitochondria] => 9 acetyl-CoA [mitochondria] + 5 FADH2 [mitochondria] + 8 H+ [mitochondria] + 8 NADH [mitochondria]
   Genes: ECHS1

292. (No7)
   1.8769e-05 prot_P55084 [extracellular] + pmet_HMR_3426 [mitochondria] => 9 acetyl-CoA [mitochondria] + 5 FADH2 [mitochondria] + 8 H+ [mitochondria] + 8 NADH [mitochondria]
   Genes: HADHB

293. (No8)
   1.223e-06 prot_Q16836 [extracellular] + pmet_HMR_3426 [mitochondria] => 9 acetyl-CoA [mitochondria] + 5 FADH2 [mitochondria] + 8 H+ [mitochondria] + 8 NADH [mitochondria]
   Genes: HADH

294. (No9)
   1.8769e-05 prot_P42765 [extracellular] + pmet_HMR_3426 [mitochondria] => 9 acetyl-CoA [mitochondria] + 5 FADH2 [mitochondria] + 8 H+ [mitochondria] + 8 NADH [mitochondria]
   Genes: ACAA2

295. (No10)
   2.8637e-08 prot_Q9H845 [extracellular] + pmet_HMR_3426 [mitochondria] => 9 acetyl-CoA [mitochondria] + 5 FADH2 [mitochondria] + 8 H+ [mitochondria] + 8 NADH [mitochondria]
   Genes: ACAD9

296. (arm)
   (6Z,9Z,12Z,15Z)-octadecatetraenoyl-CoA + 8 CoA + 4 FAD + 8 H2O + 8 NAD+ => pmet_HMR_9719  (mitochondria)
   Genes: ACAA1 or HSD17B10 or ACADVL or HADHA or ACADM or ECHS1 or HADHB or HADH or ACAA2 or ACAD9

297. (No1)
   1.8769e-05 prot_P09110 [extracellular] + pmet_HMR_9719 [mitochondria] => 9 acetyl-CoA [mitochondria] + 4 FADH2 [mitochondria] + 8 H+ [mitochondria] + 8 NADH [mitochondria]
   Genes: ACAA1

298. (No2)
   1.223e-06 prot_Q99714 [extracellular] + pmet_HMR_9719 [mitochondria] => 9 acetyl-CoA [mitochondria] + 4 FADH2 [mitochondria] + 8 H+ [mitochondria] + 8 NADH [mitochondria]
   Genes: HSD17B10

299. (No3)
   6.825e-06 prot_P49748 [extracellular] + pmet_HMR_9719 [mitochondria] => 9 acetyl-CoA [mitochondria] + 4 FADH2 [mitochondria] + 8 H+ [mitochondria] + 8 NADH [mitochondria]
   Genes: ACADVL

300. (No4)
   2.3837e-06 prot_P40939 [extracellular] + pmet_HMR_9719 [mitochondria] => 9 acetyl-CoA [mitochondria] + 4 FADH2 [mitochondria] + 8 H+ [mitochondria] + 8 NADH [mitochondria]
   Genes: HADHA

301. (No5)
   1.4468e-05 prot_P11310 [extracellular] + pmet_HMR_9719 [mitochondria] => 9 acetyl-CoA [mitochondria] + 4 FADH2 [mitochondria] + 8 H+ [mitochondria] + 8 NADH [mitochondria]
   Genes: ACADM

302. (No6)
   4.9017e-08 prot_P30084 [extracellular] + pmet_HMR_9719 [mitochondria] => 9 acetyl-CoA [mitochondria] + 4 FADH2 [mitochondria] + 8 H+ [mitochondria] + 8 NADH [mitochondria]
   Genes: ECHS1

303. (No7)
   1.8769e-05 prot_P55084 [extracellular] + pmet_HMR_9719 [mitochondria] => 9 acetyl-CoA [mitochondria] + 4 FADH2 [mitochondria] + 8 H+ [mitochondria] + 8 NADH [mitochondria]
   Genes: HADHB

304. (No8)
   1.223e-06 prot_Q16836 [extracellular] + pmet_HMR_9719 [mitochondria] => 9 acetyl-CoA [mitochondria] + 4 FADH2 [mitochondria] + 8 H+ [mitochondria] + 8 NADH [mitochondria]
   Genes: HADH

305. (No9)
   1.8769e-05 prot_P42765 [extracellular] + pmet_HMR_9719 [mitochondria] => 9 acetyl-CoA [mitochondria] + 4 FADH2 [mitochondria] + 8 H+ [mitochondria] + 8 NADH [mitochondria]
   Genes: ACAA2

306. (No10)
   2.8637e-08 prot_Q9H845 [extracellular] + pmet_HMR_9719 [mitochondria] => 9 acetyl-CoA [mitochondria] + 4 FADH2 [mitochondria] + 8 H+ [mitochondria] + 8 NADH [mitochondria]
   Genes: ACAD9

307. (arm)
   (8Z,11Z,14Z,17Z)-eicosatetraenoyl-CoA + 9 CoA + 5 FAD + 9 H2O + 9 NAD+ => pmet_HMR_3427  (mitochondria)
   Genes: ACAA1 or HSD17B10 or ACADVL or HADHA or ACADM or ECHS1 or HADHB or HADH or ACAA2 or ACAD9

308. (No1)
   1.8769e-05 prot_P09110 [extracellular] + pmet_HMR_3427 [mitochondria] => 10 acetyl-CoA [mitochondria] + 5 FADH2 [mitochondria] + 9 H+ [mitochondria] + 9 NADH [mitochondria]
   Genes: ACAA1

309. (No2)
   1.3759e-06 prot_Q99714 [extracellular] + pmet_HMR_3427 [mitochondria] => 10 acetyl-CoA [mitochondria] + 5 FADH2 [mitochondria] + 9 H+ [mitochondria] + 9 NADH [mitochondria]
   Genes: HSD17B10

310. (No3)
   6.825e-06 prot_P49748 [extracellular] + pmet_HMR_3427 [mitochondria] => 10 acetyl-CoA [mitochondria] + 5 FADH2 [mitochondria] + 9 H+ [mitochondria] + 9 NADH [mitochondria]
   Genes: ACADVL

311. (No4)
   2.3837e-06 prot_P40939 [extracellular] + pmet_HMR_3427 [mitochondria] => 10 acetyl-CoA [mitochondria] + 5 FADH2 [mitochondria] + 9 H+ [mitochondria] + 9 NADH [mitochondria]
   Genes: HADHA

312. (No5)
   1.4468e-05 prot_P11310 [extracellular] + pmet_HMR_3427 [mitochondria] => 10 acetyl-CoA [mitochondria] + 5 FADH2 [mitochondria] + 9 H+ [mitochondria] + 9 NADH [mitochondria]
   Genes: ACADM

313. (No6)
   4.9017e-08 prot_P30084 [extracellular] + pmet_HMR_3427 [mitochondria] => 10 acetyl-CoA [mitochondria] + 5 FADH2 [mitochondria] + 9 H+ [mitochondria] + 9 NADH [mitochondria]
   Genes: ECHS1

314. (No7)
   1.8769e-05 prot_P55084 [extracellular] + pmet_HMR_3427 [mitochondria] => 10 acetyl-CoA [mitochondria] + 5 FADH2 [mitochondria] + 9 H+ [mitochondria] + 9 NADH [mitochondria]
   Genes: HADHB

315. (No8)
   1.3759e-06 prot_Q16836 [extracellular] + pmet_HMR_3427 [mitochondria] => 10 acetyl-CoA [mitochondria] + 5 FADH2 [mitochondria] + 9 H+ [mitochondria] + 9 NADH [mitochondria]
   Genes: HADH

316. (No9)
   1.8769e-05 prot_P42765 [extracellular] + pmet_HMR_3427 [mitochondria] => 10 acetyl-CoA [mitochondria] + 5 FADH2 [mitochondria] + 9 H+ [mitochondria] + 9 NADH [mitochondria]
   Genes: ACAA2

317. (No10)
   2.8637e-08 prot_Q9H845 [extracellular] + pmet_HMR_3427 [mitochondria] => 10 acetyl-CoA [mitochondria] + 5 FADH2 [mitochondria] + 9 H+ [mitochondria] + 9 NADH [mitochondria]
   Genes: ACAD9

318. (arm)
   (5Z,8Z,11Z,14Z,17Z)-eicosapentaenoyl-CoA + 9 CoA + 4 FAD + 9 H2O + 9 NAD+ => pmet_HMR_3428  (mitochondria)
   Genes: ACAA1 or HSD17B10 or ACADVL or HADHA or ACADM or ECHS1 or HADHB or HADH or ACAA2 or ACAD9

319. (No1)
   1.8769e-05 prot_P09110 [extracellular] + pmet_HMR_3428 [mitochondria] => 10 acetyl-CoA [mitochondria] + 4 FADH2 [mitochondria] + 9 H+ [mitochondria] + 9 NADH [mitochondria]
   Genes: ACAA1

320. (No2)
   1.3759e-06 prot_Q99714 [extracellular] + pmet_HMR_3428 [mitochondria] => 10 acetyl-CoA [mitochondria] + 4 FADH2 [mitochondria] + 9 H+ [mitochondria] + 9 NADH [mitochondria]
   Genes: HSD17B10

321. (No3)
   6.825e-06 prot_P49748 [extracellular] + pmet_HMR_3428 [mitochondria] => 10 acetyl-CoA [mitochondria] + 4 FADH2 [mitochondria] + 9 H+ [mitochondria] + 9 NADH [mitochondria]
   Genes: ACADVL

322. (No4)
   2.3837e-06 prot_P40939 [extracellular] + pmet_HMR_3428 [mitochondria] => 10 acetyl-CoA [mitochondria] + 4 FADH2 [mitochondria] + 9 H+ [mitochondria] + 9 NADH [mitochondria]
   Genes: HADHA

323. (No5)
   1.4468e-05 prot_P11310 [extracellular] + pmet_HMR_3428 [mitochondria] => 10 acetyl-CoA [mitochondria] + 4 FADH2 [mitochondria] + 9 H+ [mitochondria] + 9 NADH [mitochondria]
   Genes: ACADM

324. (No6)
   4.9017e-08 prot_P30084 [extracellular] + pmet_HMR_3428 [mitochondria] => 10 acetyl-CoA [mitochondria] + 4 FADH2 [mitochondria] + 9 H+ [mitochondria] + 9 NADH [mitochondria]
   Genes: ECHS1

325. (No7)
   1.8769e-05 prot_P55084 [extracellular] + pmet_HMR_3428 [mitochondria] => 10 acetyl-CoA [mitochondria] + 4 FADH2 [mitochondria] + 9 H+ [mitochondria] + 9 NADH [mitochondria]
   Genes: HADHB

326. (No8)
   1.3759e-06 prot_Q16836 [extracellular] + pmet_HMR_3428 [mitochondria] => 10 acetyl-CoA [mitochondria] + 4 FADH2 [mitochondria] + 9 H+ [mitochondria] + 9 NADH [mitochondria]
   Genes: HADH

327. (No9)
   1.8769e-05 prot_P42765 [extracellular] + pmet_HMR_3428 [mitochondria] => 10 acetyl-CoA [mitochondria] + 4 FADH2 [mitochondria] + 9 H+ [mitochondria] + 9 NADH [mitochondria]
   Genes: ACAA2

328. (No10)
   2.8637e-08 prot_Q9H845 [extracellular] + pmet_HMR_3428 [mitochondria] => 10 acetyl-CoA [mitochondria] + 4 FADH2 [mitochondria] + 9 H+ [mitochondria] + 9 NADH [mitochondria]
   Genes: ACAD9

329. (arm)
   (7Z,10Z,13Z,16Z,19Z)-docosapentaenoyl-CoA + 10 CoA + 5 FAD + 10 H2O + 10 NAD+ => pmet_HMR_3429  (mitochondria)
   Genes: ACAA1 or HSD17B10 or ACADVL or HADHA or ACADM or ECHS1 or HADHB or HADH or ACAA2 or ACAD9

330. (No1)
   1.8769e-05 prot_P09110 [extracellular] + pmet_HMR_3429 [mitochondria] => 11 acetyl-CoA [mitochondria] + 5 FADH2 [mitochondria] + 10 H+ [mitochondria] + 10 NADH [mitochondria]
   Genes: ACAA1

331. (No2)
   1.5288e-06 prot_Q99714 [extracellular] + pmet_HMR_3429 [mitochondria] => 11 acetyl-CoA [mitochondria] + 5 FADH2 [mitochondria] + 10 H+ [mitochondria] + 10 NADH [mitochondria]
   Genes: HSD17B10

332. (No3)
   6.825e-06 prot_P49748 [extracellular] + pmet_HMR_3429 [mitochondria] => 11 acetyl-CoA [mitochondria] + 5 FADH2 [mitochondria] + 10 H+ [mitochondria] + 10 NADH [mitochondria]
   Genes: ACADVL

333. (No4)
   2.3837e-06 prot_P40939 [extracellular] + pmet_HMR_3429 [mitochondria] => 11 acetyl-CoA [mitochondria] + 5 FADH2 [mitochondria] + 10 H+ [mitochondria] + 10 NADH [mitochondria]
   Genes: HADHA

334. (No5)
   1.4468e-05 prot_P11310 [extracellular] + pmet_HMR_3429 [mitochondria] => 11 acetyl-CoA [mitochondria] + 5 FADH2 [mitochondria] + 10 H+ [mitochondria] + 10 NADH [mitochondria]
   Genes: ACADM

335. (No6)
   4.9017e-08 prot_P30084 [extracellular] + pmet_HMR_3429 [mitochondria] => 11 acetyl-CoA [mitochondria] + 5 FADH2 [mitochondria] + 10 H+ [mitochondria] + 10 NADH [mitochondria]
   Genes: ECHS1

336. (No7)
   1.8769e-05 prot_P55084 [extracellular] + pmet_HMR_3429 [mitochondria] => 11 acetyl-CoA [mitochondria] + 5 FADH2 [mitochondria] + 10 H+ [mitochondria] + 10 NADH [mitochondria]
   Genes: HADHB

337. (No8)
   1.5288e-06 prot_Q16836 [extracellular] + pmet_HMR_3429 [mitochondria] => 11 acetyl-CoA [mitochondria] + 5 FADH2 [mitochondria] + 10 H+ [mitochondria] + 10 NADH [mitochondria]
   Genes: HADH

338. (No9)
   1.8769e-05 prot_P42765 [extracellular] + pmet_HMR_3429 [mitochondria] => 11 acetyl-CoA [mitochondria] + 5 FADH2 [mitochondria] + 10 H+ [mitochondria] + 10 NADH [mitochondria]
   Genes: ACAA2

339. (No10)
   2.8637e-08 prot_Q9H845 [extracellular] + pmet_HMR_3429 [mitochondria] => 11 acetyl-CoA [mitochondria] + 5 FADH2 [mitochondria] + 10 H+ [mitochondria] + 10 NADH [mitochondria]
   Genes: ACAD9

340. (arm)
   (4Z,7Z,10Z,13Z,16Z,19Z)-docosahexaenoyl-CoA + 10 CoA + 4 FAD + 10 H2O + 10 NAD+ => pmet_HMR_3430  (mitochondria)
   Genes: ACAA1 or HSD17B10 or ACADVL or HADHA or ACADM or ECHS1 or HADHB or HADH or ACAA2 or ACAD9

341. (No1)
   1.8769e-05 prot_P09110 [extracellular] + pmet_HMR_3430 [mitochondria] => 11 acetyl-CoA [mitochondria] + 4 FADH2 [mitochondria] + 10 H+ [mitochondria] + 10 NADH [mitochondria]
   Genes: ACAA1

342. (No2)
   1.5288e-06 prot_Q99714 [extracellular] + pmet_HMR_3430 [mitochondria] => 11 acetyl-CoA [mitochondria] + 4 FADH2 [mitochondria] + 10 H+ [mitochondria] + 10 NADH [mitochondria]
   Genes: HSD17B10

343. (No3)
   6.825e-06 prot_P49748 [extracellular] + pmet_HMR_3430 [mitochondria] => 11 acetyl-CoA [mitochondria] + 4 FADH2 [mitochondria] + 10 H+ [mitochondria] + 10 NADH [mitochondria]
   Genes: ACADVL

344. (No4)
   2.3837e-06 prot_P40939 [extracellular] + pmet_HMR_3430 [mitochondria] => 11 acetyl-CoA [mitochondria] + 4 FADH2 [mitochondria] + 10 H+ [mitochondria] + 10 NADH [mitochondria]
   Genes: HADHA

345. (No5)
   1.4468e-05 prot_P11310 [extracellular] + pmet_HMR_3430 [mitochondria] => 11 acetyl-CoA [mitochondria] + 4 FADH2 [mitochondria] + 10 H+ [mitochondria] + 10 NADH [mitochondria]
   Genes: ACADM

346. (No6)
   4.9017e-08 prot_P30084 [extracellular] + pmet_HMR_3430 [mitochondria] => 11 acetyl-CoA [mitochondria] + 4 FADH2 [mitochondria] + 10 H+ [mitochondria] + 10 NADH [mitochondria]
   Genes: ECHS1

347. (No7)
   1.8769e-05 prot_P55084 [extracellular] + pmet_HMR_3430 [mitochondria] => 11 acetyl-CoA [mitochondria] + 4 FADH2 [mitochondria] + 10 H+ [mitochondria] + 10 NADH [mitochondria]
   Genes: HADHB

348. (No8)
   1.5288e-06 prot_Q16836 [extracellular] + pmet_HMR_3430 [mitochondria] => 11 acetyl-CoA [mitochondria] + 4 FADH2 [mitochondria] + 10 H+ [mitochondria] + 10 NADH [mitochondria]
   Genes: HADH

349. (No9)
   1.8769e-05 prot_P42765 [extracellular] + pmet_HMR_3430 [mitochondria] => 11 acetyl-CoA [mitochondria] + 4 FADH2 [mitochondria] + 10 H+ [mitochondria] + 10 NADH [mitochondria]
   Genes: ACAA2

350. (No10)
   2.8637e-08 prot_Q9H845 [extracellular] + pmet_HMR_3430 [mitochondria] => 11 acetyl-CoA [mitochondria] + 4 FADH2 [mitochondria] + 10 H+ [mitochondria] + 10 NADH [mitochondria]
   Genes: ACAD9

351. (arm)
   (11Z,14Z,17Z)-eicosatrienoyl-CoA + 9 CoA + 6 FAD + 9 H2O + 9 NAD+ => pmet_HMR_3431  (mitochondria)
   Genes: ACAA1 or HSD17B10 or ACADVL or HADHA or ACADM or ECHS1 or HADHB or HADH or ACAA2 or ACAD9

352. (No1)
   1.8769e-05 prot_P09110 [extracellular] + pmet_HMR_3431 [mitochondria] => 10 acetyl-CoA [mitochondria] + 6 FADH2 [mitochondria] + 9 H+ [mitochondria] + 9 NADH [mitochondria]
   Genes: ACAA1

353. (No2)
   1.3759e-06 prot_Q99714 [extracellular] + pmet_HMR_3431 [mitochondria] => 10 acetyl-CoA [mitochondria] + 6 FADH2 [mitochondria] + 9 H+ [mitochondria] + 9 NADH [mitochondria]
   Genes: HSD17B10

354. (No3)
   6.825e-06 prot_P49748 [extracellular] + pmet_HMR_3431 [mitochondria] => 10 acetyl-CoA [mitochondria] + 6 FADH2 [mitochondria] + 9 H+ [mitochondria] + 9 NADH [mitochondria]
   Genes: ACADVL

355. (No4)
   2.3837e-06 prot_P40939 [extracellular] + pmet_HMR_3431 [mitochondria] => 10 acetyl-CoA [mitochondria] + 6 FADH2 [mitochondria] + 9 H+ [mitochondria] + 9 NADH [mitochondria]
   Genes: HADHA

356. (No5)
   1.4468e-05 prot_P11310 [extracellular] + pmet_HMR_3431 [mitochondria] => 10 acetyl-CoA [mitochondria] + 6 FADH2 [mitochondria] + 9 H+ [mitochondria] + 9 NADH [mitochondria]
   Genes: ACADM

357. (No6)
   4.9017e-08 prot_P30084 [extracellular] + pmet_HMR_3431 [mitochondria] => 10 acetyl-CoA [mitochondria] + 6 FADH2 [mitochondria] + 9 H+ [mitochondria] + 9 NADH [mitochondria]
   Genes: ECHS1

358. (No7)
   1.8769e-05 prot_P55084 [extracellular] + pmet_HMR_3431 [mitochondria] => 10 acetyl-CoA [mitochondria] + 6 FADH2 [mitochondria] + 9 H+ [mitochondria] + 9 NADH [mitochondria]
   Genes: HADHB

359. (No8)
   1.3759e-06 prot_Q16836 [extracellular] + pmet_HMR_3431 [mitochondria] => 10 acetyl-CoA [mitochondria] + 6 FADH2 [mitochondria] + 9 H+ [mitochondria] + 9 NADH [mitochondria]
   Genes: HADH

360. (No9)
   1.8769e-05 prot_P42765 [extracellular] + pmet_HMR_3431 [mitochondria] => 10 acetyl-CoA [mitochondria] + 6 FADH2 [mitochondria] + 9 H+ [mitochondria] + 9 NADH [mitochondria]
   Genes: ACAA2

361. (No10)
   2.8637e-08 prot_Q9H845 [extracellular] + pmet_HMR_3431 [mitochondria] => 10 acetyl-CoA [mitochondria] + 6 FADH2 [mitochondria] + 9 H+ [mitochondria] + 9 NADH [mitochondria]
   Genes: ACAD9

362. (arm)
   13,16,19-docosatrienoyl-CoA + 10 CoA + 7 FAD + 10 H2O + 10 NAD+ => pmet_HMR_3432  (mitochondria)
   Genes: ACAA1 or HSD17B10 or ACADVL or HADHA or ACADM or ECHS1 or HADHB or HADH or ACAA2 or ACAD9

363. (No1)
   1.8769e-05 prot_P09110 [extracellular] + pmet_HMR_3432 [mitochondria] => 11 acetyl-CoA [mitochondria] + 7 FADH2 [mitochondria] + 10 H+ [mitochondria] + 10 NADH [mitochondria]
   Genes: ACAA1

364. (No2)
   1.5288e-06 prot_Q99714 [extracellular] + pmet_HMR_3432 [mitochondria] => 11 acetyl-CoA [mitochondria] + 7 FADH2 [mitochondria] + 10 H+ [mitochondria] + 10 NADH [mitochondria]
   Genes: HSD17B10

365. (No3)
   6.825e-06 prot_P49748 [extracellular] + pmet_HMR_3432 [mitochondria] => 11 acetyl-CoA [mitochondria] + 7 FADH2 [mitochondria] + 10 H+ [mitochondria] + 10 NADH [mitochondria]
   Genes: ACADVL

366. (No4)
   2.3837e-06 prot_P40939 [extracellular] + pmet_HMR_3432 [mitochondria] => 11 acetyl-CoA [mitochondria] + 7 FADH2 [mitochondria] + 10 H+ [mitochondria] + 10 NADH [mitochondria]
   Genes: HADHA

367. (No5)
   1.4468e-05 prot_P11310 [extracellular] + pmet_HMR_3432 [mitochondria] => 11 acetyl-CoA [mitochondria] + 7 FADH2 [mitochondria] + 10 H+ [mitochondria] + 10 NADH [mitochondria]
   Genes: ACADM

368. (No6)
   4.9017e-08 prot_P30084 [extracellular] + pmet_HMR_3432 [mitochondria] => 11 acetyl-CoA [mitochondria] + 7 FADH2 [mitochondria] + 10 H+ [mitochondria] + 10 NADH [mitochondria]
   Genes: ECHS1

369. (No7)
   1.8769e-05 prot_P55084 [extracellular] + pmet_HMR_3432 [mitochondria] => 11 acetyl-CoA [mitochondria] + 7 FADH2 [mitochondria] + 10 H+ [mitochondria] + 10 NADH [mitochondria]
   Genes: HADHB

370. (No8)
   1.5288e-06 prot_Q16836 [extracellular] + pmet_HMR_3432 [mitochondria] => 11 acetyl-CoA [mitochondria] + 7 FADH2 [mitochondria] + 10 H+ [mitochondria] + 10 NADH [mitochondria]
   Genes: HADH

371. (No9)
   1.8769e-05 prot_P42765 [extracellular] + pmet_HMR_3432 [mitochondria] => 11 acetyl-CoA [mitochondria] + 7 FADH2 [mitochondria] + 10 H+ [mitochondria] + 10 NADH [mitochondria]
   Genes: ACAA2

372. (No10)
   2.8637e-08 prot_Q9H845 [extracellular] + pmet_HMR_3432 [mitochondria] => 11 acetyl-CoA [mitochondria] + 7 FADH2 [mitochondria] + 10 H+ [mitochondria] + 10 NADH [mitochondria]
   Genes: ACAD9

373. (arm)
   10,13,16,19-docosatetraenoyl-CoA + 10 CoA + 6 FAD + 10 H2O + 10 NAD+ => pmet_HMR_3433  (mitochondria)
   Genes: ACAA1 or HSD17B10 or ACADVL or HADHA or ACADM or ECHS1 or HADHB or HADH or ACAA2 or ACAD9

374. (No1)
   1.8769e-05 prot_P09110 [extracellular] + pmet_HMR_3433 [mitochondria] => 11 acetyl-CoA [mitochondria] + 6 FADH2 [mitochondria] + 10 H+ [mitochondria] + 10 NADH [mitochondria]
   Genes: ACAA1

375. (No2)
   1.5288e-06 prot_Q99714 [extracellular] + pmet_HMR_3433 [mitochondria] => 11 acetyl-CoA [mitochondria] + 6 FADH2 [mitochondria] + 10 H+ [mitochondria] + 10 NADH [mitochondria]
   Genes: HSD17B10

376. (No3)
   6.825e-06 prot_P49748 [extracellular] + pmet_HMR_3433 [mitochondria] => 11 acetyl-CoA [mitochondria] + 6 FADH2 [mitochondria] + 10 H+ [mitochondria] + 10 NADH [mitochondria]
   Genes: ACADVL

377. (No4)
   2.3837e-06 prot_P40939 [extracellular] + pmet_HMR_3433 [mitochondria] => 11 acetyl-CoA [mitochondria] + 6 FADH2 [mitochondria] + 10 H+ [mitochondria] + 10 NADH [mitochondria]
   Genes: HADHA

378. (No5)
   1.4468e-05 prot_P11310 [extracellular] + pmet_HMR_3433 [mitochondria] => 11 acetyl-CoA [mitochondria] + 6 FADH2 [mitochondria] + 10 H+ [mitochondria] + 10 NADH [mitochondria]
   Genes: ACADM

379. (No6)
   4.9017e-08 prot_P30084 [extracellular] + pmet_HMR_3433 [mitochondria] => 11 acetyl-CoA [mitochondria] + 6 FADH2 [mitochondria] + 10 H+ [mitochondria] + 10 NADH [mitochondria]
   Genes: ECHS1

380. (No7)
   1.8769e-05 prot_P55084 [extracellular] + pmet_HMR_3433 [mitochondria] => 11 acetyl-CoA [mitochondria] + 6 FADH2 [mitochondria] + 10 H+ [mitochondria] + 10 NADH [mitochondria]
   Genes: HADHB

381. (No8)
   1.5288e-06 prot_Q16836 [extracellular] + pmet_HMR_3433 [mitochondria] => 11 acetyl-CoA [mitochondria] + 6 FADH2 [mitochondria] + 10 H+ [mitochondria] + 10 NADH [mitochondria]
   Genes: HADH

382. (No9)
   1.8769e-05 prot_P42765 [extracellular] + pmet_HMR_3433 [mitochondria] => 11 acetyl-CoA [mitochondria] + 6 FADH2 [mitochondria] + 10 H+ [mitochondria] + 10 NADH [mitochondria]
   Genes: ACAA2

383. (No10)
   2.8637e-08 prot_Q9H845 [extracellular] + pmet_HMR_3433 [mitochondria] => 11 acetyl-CoA [mitochondria] + 6 FADH2 [mitochondria] + 10 H+ [mitochondria] + 10 NADH [mitochondria]
   Genes: ACAD9